MapMan bin: Lipid metabolism > glycerolipid biosynthesis > phosphatidylethanolamine > mitochondrial phosphatidylserine decarboxylation pathway > phosphatidylserine-transfer-dependent route > UPS2-Mdm35 phospholipid transfer complex
Species: Sequoiadendron giganteum
Database: MapMan bin assignment (PLAZA 5.0)
Identifier: 5.2.4.3.1.1
Parent bin: Lipid metabolism > glycerolipid biosynthesis > phosphatidylethanolamine > mitochondrial phosphatidylserine decarboxylation pathway > phosphatidylserine-transfer-dependent route
Child terms with annotated genes: Lipid metabolism > glycerolipid biosynthesis > phosphatidylethanolamine > mitochondrial phosphatidylserine decarboxylation pathway > phosphatidylserine-transfer-dependent route > UPS2-Mdm35 phospholipid transfer complex > component Mdm35 (2)

Lipid metabolism > glycerolipid biosynthesis > phosphatidylethanolamine > mitochondrial phosphatidylserine decarboxylation pathway > phosphatidylserine-transfer-dependent route > UPS2-Mdm35 phospholipid transfer complex > component Mdm35 (2):
SEGI_00789, SEGI_38617
